# SEMA6B
Organism: Pan troglodytes

Receptors in cell-cell communication lists:
PLXNA2: listed by ConnectomeDB2025; inferred from the human pair; PMID 25209245
PLXNA4: listed by ConnectomeDB2025; inferred from the human pair; PMID 15814794, 26633812